Secondary metabolism > terpenoids > carotenoid biosynthesis > carotenes > carotenoid isomerase (CrtISO)
Avicennia marina, MapMan bin assignment (PLAZA 5.0)

Identifier: 9.1.6.1.7
Parent bin: Secondary metabolism > terpenoids > carotenoid biosynthesis > carotenes

Genes assigned to this bin (1):
- MSTRG.26591
